A KEGG organism pathway
Organism: Niveibacterium terrae (Prokaryotes > Bacteria > Betaproteobacteria > Niveibacterium)
Genes are placed on KEGG's reference pathway by orthology. The organism may not use every step.
Only part of this genome's gene assignments is listed here.

Reactions:
  Acetyl-CoA <=> Acetyl phosphate. Acetyl-CoA + Orthophosphate <=> CoA + Acetyl phosphate (R00230, EC 2.3.1.8). Catalysed by phosphate acetyltransferase: pta (ACHFB9_01535).
  Taurine => 5-L-Glutamyl-taurine. (5-L-Glutamyl)-peptide + Taurine <=> Peptide + 5-L-Glutamyl-taurine (R01687, EC 2.3.2.2). Catalysed by gamma-glutamyltranspeptidase / glutathione hydrolase: ggt (ACHFB9_05110).

The pathway described above: Taurine and hypotaurine metabolism - Niveibacterium terrae
KEGG pathway ntb00430
Class: Metabolism > Metabolism of other amino acids

Modules complete in this genome:
  Phosphate acetyltransferase-acetate kinase pathway, acetyl-CoA => acetate (M00579)
